Organism: Fibroporia radiculosa. Proteins placed by automatic annotation (unreviewed entries).

Sub-pathway: L-ornithine and urea from L-arginine
Step 1 of 1: arginase (EC 3.5.3.1). Genes: FIBRA_05774 (J4GRK7)
  L-arginine + H2O = urea + L-ornithine [RHEA:20569]

Pathway: urea cycle (nitrogen metabolism) in Fibroporia radiculosa.
